Methylglyoxal Metabolism in Bifidobacterium psychraerophilum LMG 21775
Subsystem of EMBL GEMs Bifidobacterium psychraerophilum LMG 21775, a genome-scale metabolic model of Bifidobacterium psychraerophilum LMG 21775. It holds 3 reactions and 5 genes.
The model file names no subsystems; reactions are grouped by the subsystem or pathway that their identifiers have in BiGG, VMH, KEGG or MetaCyc, so a group may be only a fragment of its pathway.

reaction | equation | compartment | EC | gene rule | PMID
Methylglyoxal synthase | Dihydroxyacetone phosphate -> Methylglyoxal + Phosphate | cytosol | 4.2.3.3 | WP_051921734.1 (can also be spontaneous) | -
Aldose reductase (methylglyoxal) | H+ + Methylglyoxal + NADPH -> Acetol + NADP+ | cytosol | 1.1.1.- | WP_033498068.1 or WP_081884233.1 or WP_081884381.1 | -
L-Lactaldehyde:NADP+ 1-oxidoreductase | H+ + Methylglyoxal + NADPH -> L-Lactaldehyde + NADP+ | cytosol | 1.2.1.49 | WP_051921558.1 | -

Genes: WP_033498068.1, WP_081884233.1, WP_081884381.1, WP_051921558.1, WP_051921734.1